Pathway: Nitrogen metabolism - Mycobacteroides abscessus subsp. massiliense CCUG 48898 = JCM 15300
KEGG pathway mabl00910
Organism: Mycobacteroides abscessus subsp. massiliense CCUG 48898 = JCM 15300 (Prokaryotes > Bacteria > Actinomycetota > Mycobacteroides)
The steps and any description are KEGG's general ones. This genome's genes are matched to them by orthology.
Class: Metabolism > Energy metabolism

The biological process of the nitrogen cycle is a complex interplay among different microorganisms catalyzing different reactions, where nitrogen is found in various oxidation states ranging from +5 in nitrate to -3 in ammonia. The core nitrogen cycle involves four reduction pathways and two oxidation pathways. Nitrogen fixation is the process of reducing atmospheric molecular nitrogen to ammonia, a biologically useful reduced form incorporated into amino acids and other vital compounds. The ability of fixing atmospheric nitrogen by the nitrogenase enzyme complex is present in restricted prokaryotes (diazotrophs). The other reduction pathways are assimilatory nitrate reduction and dissimilatory nitrate reduction both for conversion to ammonia, and denitrification. Denitrification is a respiration in which nitrate or nitrite is reduced as a terminal electron acceptor under low oxygen or anoxic conditions, producing gaseous nitrogen compounds (N2, NO and N2O) to the atmosphere. The two oxidation pathways are nitrification and anaerobic ammonium oxidation (anammox). Nitrification is the oxidation of ammonia (NH3) with oxygen into nitrite followed by the oxidation of nitrite into nitrate. The first step is performed by ammonia-oxidizing microorganisms (e.g., Nitrosomonas and Nitrosococcus) and the second step by nitrite-oxidizing microorganisms (e.g., Nitrobacter). Anammox is a biochemical process of oxidizing ammonium (NH4+) into dinitrogen gas (N2) using nitrite as an electron acceptor. It occurs in the anammoxosome, a membrane bound compartment inside the cytoplasm, of anammox bacteria (e.g., Planctomycetes).

Reactions:
Nitrite => Ammonia. Ammonia + 3 NAD+ + 2 H2O <=> Nitrite + 3 NADH + 3 H+ (R00787, EC 1.7.1.15). Catalysed by nitrite reductase (NADH) large subunit: MMASJCM_3543; nitrite reductase (NADH) small subunit: MMASJCM_3542.
Ammonia => L-Glutamine. ATP + L-Glutamate + Ammonia <=> ADP + Orthophosphate + L-Glutamine (R00253, EC 6.3.1.2). Catalysed by glutamine synthetase: MMASJCM_1930, MMASJCM_1947.
L-Glutamate <=> Ammonia. L-Glutamate + NAD+ + H2O <=> 2-Oxoglutarate + Ammonia + NADH + H+ (R00243, EC 1.4.1.2). Catalysed by glutamate dehydrogenase: MMASJCM_1582.
L-Glutamate <=> Ammonia. L-Glutamate + NADP+ + H2O <=> 2-Oxoglutarate + Ammonia + NADPH + H+ (R00248, EC 1.4.1.13, 1.4.1.4). Catalysed by glutamate dehydrogenase (NADP+): MMASJCM_3816; glutamate synthase (NADPH) large chain: MMASJCM_0094, MMASJCM_2433; glutamate synthase (NADPH) small chain: MMASJCM_0095.
L-Glutamine => L-Glutamate. 2 L-Glutamate + NADP+ <=> L-Glutamine + 2-Oxoglutarate + NADPH + H+ (R00114, EC 1.4.1.13). Catalysed by glutamate synthase (NADPH) large chain: MMASJCM_0094, MMASJCM_2433; glutamate synthase (NADPH) small chain: MMASJCM_0095.
CO2 => HCO3-. HCO3- + H+ <=> CO2 + H2O (R10092, EC 4.2.1.1). Catalysed by carbonic anhydrase: MMASJCM_0431, MMASJCM_0547, MMASJCM_0548, MMASJCM_1044, MMASJCM_2505, MMASJCM_3102, MMASJCM_3216, MMASJCM_3217, MMASJCM_4213.
HCO3- + Cyanate => Carbamate. Cyanate + H+ + HCO3- <=> CO2 + Carbamate (R03546, EC 4.2.1.104). Catalysed by cyanate lyase: MMASJCM_0059, MMASJCM_1052.
2-Nitropropane => Nitrite. Ethylnitronate + Oxygen + Reduced FMN <=> Acetaldehyde + Nitrite + FMN + H2O (R00025, EC 1.13.12.16). Catalysed by nitronate monooxygenase: MMASJCM_0161, MMASJCM_1664.
Formamide => Ammonia + Formate. Formamide + H2O <=> Formate + Ammonia (R00524, EC 3.5.1.49). Catalysed by formamidase: MMASJCM_0576.

Other genes on the map:
MMASJCM_3544: nitrate nitrite transporter [K02575]
